Pentose and glucuronate interconversion in Muricoccus nepalensis

Class: Carbohydrate metabolism. Proteins placed by automatic annotation (unreviewed entries).

Member: mannonate dehydratase (EC 4.2.1.8). Genes: uxuA (EAH89_05720, A0A502GDA7)
  D-mannonate = 2-dehydro-3-deoxy-D-gluconate + H2O [RHEA:20097]
